MapMan bin: Cytoskeleton organisation > plastid movement > actin filament reorganisation factor (JAC1)
Species: Cenchrus purpureus
Database: MapMan bin assignment (PLAZA 5.0)
Identifier: 20.5.6
Parent bin: Cytoskeleton organisation > plastid movement

Genes assigned to this bin (3):
- GWHGAORA026611
- GWHGAORA026604
- GWHGAORA054939
